Organism: Zea mays CML69
Source: MaizeGDB_E2P2_CML69 E2P2 pathway table (computationally predicted pathway/genome database)

Reactions in order:
1. L-methionine => methanethiol + (Z)-2-aminobutenoate + H+
   no enzyme is linked to this step in the database
2. (Z)-2-aminobutenoate => 2-iminobutanoate (spontaneous)
3. 2-iminobutanoate + H2O => 2-oxobutanoate + ammonium (EC 3.5.99.10; spontaneous)
   enzyme: 2-iminobutanoate/2-iminopropanoate deaminase, encoded by Zm00020ab327160

Genes (1): Zm00020ab327160

Pathway name: L-methionine degradation II

Identifier: PWY-701
Pathway class: L-methionine Degradation
Linked pathways: 2-oxobutanoate -> 2-oxobutanoate degradation I
Evidence in the reference record: computational

Summary (from the reference record of this pathway):
Methionine can be catabolized by three
